Alanine, aspartate and glutamate metabolism - Natrialbaceae archaeon AArc-T1-2
KEGG pathway nara00250
Organism: Natrialbaceae archaeon AArc-T1-2 (Prokaryotes > Archaea > Methanobacteriota > Natrarchaeobaculum)
The steps and any description are KEGG's general ones. This genome's genes are matched to them by orthology.
Class: Metabolism > Amino acid metabolism

[GABA (gamma-Aminobutyrate) shunt (module M00027, partly present)]
(1) L-Glutamate => 4-Aminobutanoate. Reaction R00261. No gene is listed for this step.
(2) 4-Aminobutanoate <=> Succinate semialdehyde. 4-Aminobutanoate + 2-Oxoglutarate <=> Succinate semialdehyde + L-Glutamate (R01648, EC 2.6.1.19). Catalysed by 4-aminobutyrate aminotransferase: QQ977_01355.
(3) Succinate semialdehyde => Succinate. Succinate semialdehyde + NAD+ + H2O <=> Succinate + NADH + H+ (R00713, EC 1.2.1.16). Catalysed by succinate-semialdehyde dehydrogenase / glutarate-semialdehyde dehydrogenase: QQ977_11920. Alternatively: Succinate semialdehyde + NADP+ + H2O <=> Succinate + NADPH + H+ (R00714, EC 1.2.1.16, 1.2.1.79). Catalysed by succinate-semialdehyde dehydrogenase / glutarate-semialdehyde dehydrogenase: QQ977_11920.

[Further reactions]
- L-Glutamate <=> Ammonia + 2-Oxoglutarate. L-Glutamate + NAD+ + H2O <=> 2-Oxoglutarate + Ammonia + NADH + H+ (R00243, EC 1.4.1.3). Catalysed by glutamate dehydrogenase (NAD(P)+): QQ977_05010, gdhB (QQ977_05020).
- L-Glutamate <=> Ammonia + 2-Oxoglutarate. L-Glutamate + NADP+ + H2O <=> 2-Oxoglutarate + Ammonia + NADPH + H+ (R00248, EC 1.4.1.3). Catalysed by glutamate dehydrogenase (NAD(P)+): QQ977_05010, gdhB.
- L-Glutamate => L-Glutamine. ATP + L-Glutamate + Ammonia <=> ADP + Orthophosphate + L-Glutamine (R00253, EC 6.3.1.2). Catalysed by glutamine synthetase: glnA (QQ977_00060), glnA (QQ977_07950).
- L-Glutamine => Ammonia + L-Glutamate. L-Glutamine + H2O <=> L-Glutamate + Ammonia (R00256, EC 3.5.1.2, 6.3.5.5). Catalysed by carbamoyl-phosphate synthase large subunit: carB (QQ977_07935); carbamoyl-phosphate synthase small subunit: carA (QQ977_03410); phosphoribosylformylglycinamidine synthase subunit PurQ / glutaminase: purQ (QQ977_09900).
- L-Glutamine => Carbamoyl phosphate. 2 ATP + L-Glutamine + HCO3- + H2O <=> 2 ADP + Orthophosphate + L-Glutamate + Carbamoyl phosphate (R00575, EC 6.3.5.5). Catalysed by carbamoyl-phosphate synthase large subunit: carB; carbamoyl-phosphate synthase small subunit: carA.
- L-Glutamine => D-Glucosamine 6-phosphate. L-Glutamine + D-Fructose 6-phosphate <=> L-Glutamate + D-Glucosamine 6-phosphate (R00768, EC 2.6.1.16). Catalysed by glutamine---fructose-6-phosphate transaminase (isomerizing): glmS (QQ977_00135), glmS (QQ977_02485), glmS (QQ977_16255).
- L-Glutamine => 5-Phosphoribosylamine. 5-Phosphoribosylamine + Diphosphate + L-Glutamate <=> L-Glutamine + 5-Phospho-alpha-D-ribose 1-diphosphate + H2O (R01072, EC 2.4.2.14). Catalysed by amidophosphoribosyltransferase: purF (QQ977_14020).
- Pyruvate => L-Alanine. L-Alanine + NAD+ + H2O <=> Pyruvate + Ammonia + NADH + H+ (R00396, EC 1.4.1.1). Catalysed by alanine dehydrogenase: QQ977_09175.
- L-Alanine => Pyruvate. L-Alanine + Glyoxylate <=> Pyruvate + Glycine (R00369, EC 2.6.1.44). Catalysed by alanine-glyoxylate transaminase / serine-glyoxylate transaminase / serine-pyruvate transaminase: QQ977_13695.
- L-Aspartate <=> Oxaloacetate. L-Aspartate + 2-Oxoglutarate <=> Oxaloacetate + L-Glutamate (R00355, EC 2.6.1.1). Catalysed by aspartate aminotransferase: QQ977_10775, QQ977_13305.
- L-Aspartate => Oxaloacetate. L-Aspartate + H2O + Oxygen <=> Oxaloacetate + Ammonia + Hydrogen peroxide (R00357, EC 1.4.3.16). Catalysed by L-aspartate oxidase: QQ977_12550.
- L-Asparagine => L-Aspartate. L-Asparagine + H2O <=> L-Aspartate + Ammonia (R00485, EC 3.5.1.1). Catalysed by L-asparaginase / beta-aspartyl-peptidase: QQ977_05260.
- L-Aspartate <=> L-Asparagine. ATP + L-Aspartate + L-Glutamine + H2O <=> AMP + Diphosphate + L-Asparagine + L-Glutamate (R00578, EC 6.3.5.4). Catalysed by asparagine synthase (glutamine-hydrolysing): QQ977_15575.
- L-Aspartate => N6-(1,2-Dicarboxyethyl)-AMP. GTP + IMP + L-Aspartate <=> GDP + Orthophosphate + N6-(1,2-Dicarboxyethyl)-AMP (R01135, EC 6.3.4.4). Catalysed by adenylosuccinate synthase: QQ977_11495.
- N6-(1,2-Dicarboxyethyl)-AMP => Fumarate. N6-(1,2-Dicarboxyethyl)-AMP <=> Fumarate + AMP (R01083, EC 4.3.2.2). Catalysed by adenylosuccinate lyase: purB (QQ977_14720).
- L-Aspartate => N-Carbamoyl-L-aspartate. Carbamoyl phosphate + L-Aspartate <=> Orthophosphate + N-Carbamoyl-L-aspartate (R01397, EC 2.1.3.2). Catalysed by aspartate carbamoyltransferase catalytic subunit: pyrB (QQ977_12155); aspartate carbamoyltransferase regulatory subunit: pyrI (QQ977_12150).
- L-Aspartate => N-(L-Arginino)succinate. ATP + L-Citrulline + L-Aspartate <=> AMP + Diphosphate + N-(L-Arginino)succinate (R01954, EC 6.3.4.5). Catalysed by argininosuccinate synthase: QQ977_06780.
- N-(L-Arginino)succinate => Fumarate. N-(L-Arginino)succinate <=> Fumarate + L-Arginine (R01086, EC 4.3.2.1). Catalysed by argininosuccinate lyase: argH (QQ977_06785), argH (QQ977_15300).
